Organism: Natrononativus amylolyticus CGA73, genome GCF_024362525.1 (Euryarchaeota); 6 of 11 orthologous groups of one pathway present.

- Gdh, Glucose 1-dehydrogenase (COG1063; EC 1.1.1.47): NMQ11_RS09485 (WP_255167521.1, 355 aa), NMQ11_RS16660 (WP_255171480.1, 351 aa)
- Gad, Gluconate dehydratase (COG4948; EC 4.2.1.39): NMQ11_RS01810 (WP_255169678.1, 352 aa), NMQ11_RS05165 (WP_255170339.1, 346 aa), NMQ11_RS07630 (WP_255170807.1, 367 aa), NMQ11_RS11260 (WP_255168157.1, 412 aa), NMQ11_RS13295 (WP_255168935.1, 361 aa), NMQ11_RS16805 (WP_255171507.1, 370 aa), NMQ11_RS18240 (WP_255171121.1, 392 aa)
- CutA, Glyceraldehyde dehydrogenase large chain (COG1529; EC 1.2.99.8): NMQ11_RS01485 (WP_255169617.1, 783 aa)
- CutB, Glyceraldehyde dehydrogenase medium chain (COG1319; EC 1.2.99.8): NMQ11_RS01490 (WP_255169618.1, 304 aa)
- CutC, Glyceraldehyde dehydrogenase small chain (COG2080; EC 1.2.99.8): NMQ11_RS01495 (WP_255169619.1, 189 aa)
- GckA, Glycerate 2-kinase (COG2379; EC 2.7.1.165): NMQ11_RS10540 (WP_255170886.1, 461 aa)
Not found in this genome: Gld (COG2303), Gnl (COG3386), GntK (COG3265), GntF (COG1070), GarK (COG1929)

Pathway or system: Non-phosphorylated Entner-Doudoroff pathway.
